Arginine biosynthesis - Tissierella sp. MB52-C2
KEGG pathway tiz00220
Organism: Tissierella sp. MB52-C2 (Prokaryotes > Bacteria > other Bacillota > Tissierella)
Genes are placed on KEGG's reference pathway by orthology. The organism may not use every step.
Class: Metabolism > Amino acid metabolism

## Reactions
* L-Arginine => L-Ornithine + Urea. L-Arginine + H2O <=> L-Ornithine + Urea (R00551, EC 3.5.3.1). Catalysed by arginase: rocF (RBU61_01230).
* L-Glutamate <=> Ammonia. L-Glutamate + NAD+ + H2O <=> 2-Oxoglutarate + Ammonia + NADH + H+ (R00243, EC 1.4.1.2). Catalysed by glutamate dehydrogenase: RBU61_14495.
* Ammonia <=> Carbamoyl phosphate. ATP + Ammonia + HCO3- <=> ADP + Carbamoyl phosphate + H2O (R00150, EC 2.7.2.2). Catalysed by carbamate kinase: arcC (RBU61_15220), arcC (RBU61_16475).
* L-Glutamine => Ammonia. L-Glutamine + H2O <=> L-Glutamate + Ammonia (R00256, EC 3.5.1.2). Catalysed by glutaminase: glsA (RBU61_09580).
* 2-Oxoglutarate => L-Glutamate. L-Aspartate + 2-Oxoglutarate <=> Oxaloacetate + L-Glutamate (R00355, EC 2.6.1.1). Catalysed by aspartate aminotransferase: RBU61_07510, RBU61_07660.
